GDP-L-fucose biosynthesis via de novo pathway in Sakesphorus luctuosus

Class: Nucleotide-sugar biosynthesis. Proteins placed by automatic annotation (unreviewed entries).

Sub-pathway: GDP-L-fucose from GDP-alpha-D-mannose
Step 1 of 2: GDP-mannose 4,6-dehydratase (EC 4.2.1.47). Genes: Gmds (SAKLUC_R03465, A0A7K8YBD7)
  GDP-alpha-D-mannose = GDP-4-dehydro-alpha-D-rhamnose + H2O [RHEA:23820]
